Pyruvate fermentation in Photobacterium sanctipauli

Class: Fermentation. Proteins placed by automatic annotation (unreviewed entries).

Sub-pathway: formate from pyruvate
Step 1 of 1: formate C-acetyltransferase (EC 2.3.1.54). Genes: pflB (C9I98_21980, A0A2T3NGH9)
  formate + acetyl-CoA = pyruvate + CoA [RHEA:11844]
